One subsystem of EMBL GEMs Planctopirus limnophila DSM 3776, a genome-scale metabolic model of Planctopirus limnophila DSM 3776: 10 reactions and 12 genes.
The model file names no subsystems; reactions are grouped by the subsystem or pathway that their identifiers have in BiGG, VMH, KEGG or MetaCyc, so a group may be only a fragment of its pathway.

1. Oxoglutarate dehydrogenase (dihydrolipoamide S-succinyltransferase), EC 2.3.1.61
   CoA + S Succinyldihydrolipoamide → Succinyl-CoA + Dihydrolipoamide  (cytosol)
   Genes: WP_013108899.1

2. Succinyl-CoA synthetase (ADP-forming), EC 6.2.1.5
   ATP + CoA + Succinate ⇌ ADP + Phosphate + Succinyl-CoA  (cytosol)
   Genes: WP_013110662.1 and WP_013110663.1

3. 2-Oxogluterate dehydrogenase, EC 2.3.1.61
   2-Oxoglutarate + CoA + NAD+ → CO2 + NADH + Succinyl-CoA  (cytosol)
   Genes: WP_013108899.1 and WP_013108900.1 and WP_013111553.1

4. Fumarase, EC 4.2.1.2
   Fumarate + H2O ⇌ L-Malate  (cytosol)
   Genes: WP_013109128.1

5. Malate dehydrogenase, EC 1.1.1.37
   L-Malate + NAD+ ⇌ H+ + NADH + Oxaloacetate  (cytosol)
   Genes: WP_013109399.1 or WP_013109469.1 or WP_013109621.1

6. Citrate synthase, EC 2.3.3.3
   Acetyl-CoA + H2O + Oxaloacetate → Citrate + CoA + H+  (cytosol)
   Genes: WP_013109170.1

7. Aconitase, EC 4.2.1.3
   Citrate ⇌ Isocitrate  (cytosol)
   Genes: WP_013110542.1

8. Aconitase (half-reaction B, Isocitrate hydro-lyase), EC 4.2.1.3
   Cis-Aconitate + H2O ⇌ Isocitrate  (cytosol)
   Genes: WP_013110542.1

9. Aconitase (half-reaction A, Citrate hydro-lyase), EC 4.2.1.3
   Citrate ⇌ Cis-Aconitate + H2O  (cytosol)
   Genes: WP_013110542.1

10. Succinate dehydrogenase, EC 1.3.5.1
   FADH2 + Fumarate → FAD + Succinate  (cytosol)
   Genes: WP_013110242.1

Genes: WP_013110542.1, WP_013108899.1, WP_013108900.1, WP_013111553.1, WP_013109170.1, WP_013109128.1, WP_013109399.1, WP_013109469.1, WP_013109621.1, WP_013110242.1, WP_013110662.1, WP_013110663.1

Subsystem: Citric Acid Cycle